GMP biosynthesis in Aspergillus transmontanensis

Class: Purine metabolism. Proteins placed by automatic annotation (unreviewed entries).

Sub-pathway: GMP from XMP (L-Gln route)
Step 1 of 1: GMP synthase (glutamine-hydrolyzing) (EC 6.3.5.2). Genes: BDV41DRAFT_520136 (A0A5N6WFV7)
  XMP + L-glutamine + ATP + H2O = GMP + L-glutamate + AMP + diphosphate + 2 H(+) [RHEA:11680]
